CTP biosynthesis via de novo pathway in Cellulomonas algicola

Class: Pyrimidine metabolism. Proteins placed by automatic annotation (unreviewed entries).

Sub-pathway: UDP from UMP (UMPK route)
Step 1 of 1: UMP kinase (EC 2.7.4.22). Genes: pyrH (CTKZ_27540, A0A401V2Q4)
  UMP + ATP = UDP + ADP [RHEA:24400]

Sub-pathway: CTP from UDP
Step 2 of 2: CTP synthase (glutamine hydrolyzing) (EC 6.3.4.2). Genes: pyrG (CTKZ_27050, A0A401V2M0)
  UTP + L-glutamine + ATP + H2O = CTP + L-glutamate + ADP + phosphate + 2 H(+) [RHEA:26426]
  L-glutamine + H2O = L-glutamate + NH4(+) [RHEA:15889]
  UTP + NH4(+) + ATP = CTP + ADP + phosphate + 2 H(+) [RHEA:16597]
